Glycolysis in Salarias fasciatus

Class: Carbohydrate degradation. Proteins placed by automatic annotation (unreviewed entries).

Sub-pathway: D-glyceraldehyde 3-phosphate and glycerone phosphate from D-glucose
Step 1 of 4: hexokinase (EC 2.7.1.1); glucokinase (EC 2.7.1.2). Genes: LOC115390953 (A0A672F972), LOC115390421 (A0A672FMC3), hk1 (A0A672GNA3)
  D-glucose + ATP = D-glucose 6-phosphate + ADP + H(+) [RHEA:17825]
  a D-hexose + ATP = a D-hexose 6-phosphate + ADP + H(+) [RHEA:22740]
Step 1 of 4: hexokinase (EC 2.7.1.1); glucokinase (EC 2.7.1.2). Genes: LOC115390953 (A0A672F8A9), LOC115390421 (A0A672FMC7), gck (A0A672GLA3), hk1 (A0A672GPS5), hk2 (A0A672IJG0)
  D-glucose + ATP = D-glucose 6-phosphate + ADP + H(+) [RHEA:17825]
  a D-hexose + ATP = a D-hexose 6-phosphate + ADP + H(+) [RHEA:22740]
  D-fructose + ATP = D-fructose 6-phosphate + ADP + H(+) [RHEA:16125]
Step 1 of 4: hexokinase (EC 2.7.1.1); glucokinase (EC 2.7.1.2); mannokinase (EC 2.7.1.7). Genes: gck (A0A672GH88)
  D-glucose + ATP = D-glucose 6-phosphate + ADP + H(+) [RHEA:17825]
  a D-hexose + ATP = a D-hexose 6-phosphate + ADP + H(+) [RHEA:22740]
  D-fructose + ATP = D-fructose 6-phosphate + ADP + H(+) [RHEA:16125]
  D-mannose + ATP = D-mannose 6-phosphate + ADP + H(+) [RHEA:11028]
Step 2 of 4: glucose-6-phosphate isomerase (EC 5.3.1.9). Genes: gpib (A0A672F2E9), gpia (A0A672FCQ4), LOC115391871 (A0A672H064)
  alpha-D-glucose 6-phosphate = beta-D-fructose 6-phosphate [RHEA:11816]
Step 3 of 4: 6-phosphofructokinase (EC 2.7.1.11). Genes: pfkpa (A0A672ITY9), pfkm (A0A672J7L9), pfkla (A0A672JG04), pfkmb (A0A672JJL9), LOC115405176 (A0A672JR05)
  beta-D-fructose 6-phosphate + ATP = beta-D-fructose 1,6-bisphosphate + ADP + H(+) [RHEA:16109]
Step 4 of 4: fructose-bisphosphate aldolase (EC 4.1.2.13). Genes: LOC115387503 (A0A672FTQ9), aldoca (A0A672HKV5), aldocb (A0A672HLT6), aldob (A0A672J057), aldoab (A0A672JM12)
  beta-D-fructose 1,6-bisphosphate = D-glyceraldehyde 3-phosphate + dihydroxyacetone phosphate [RHEA:14729]

Sub-pathway: D-glyceraldehyde 3-phosphate from glycerone phosphate
Step 1 of 1: triose-phosphate isomerase (EC 5.3.1.1); methylglyoxal synthase (EC 4.2.3.3). Genes: tpi1a (A0A672GXC1), tpi1b (A0A672HGS8)
  D-glyceraldehyde 3-phosphate = dihydroxyacetone phosphate [RHEA:18585]
  dihydroxyacetone phosphate = methylglyoxal + phosphate [RHEA:17937]

Sub-pathway: pyruvate from D-glyceraldehyde 3-phosphate
Step 1 of 5: glyceraldehyde-3-phosphate dehydrogenase (phosphorylating) (EC 1.2.1.12); glyceraldehyde-3-phosphate dehydrogenase (NAD(P)(+)) (phosphorylating) (EC 1.2.1.59). Genes: gapdhs (A0A672G108), LOC115396359 (A0A672GWF3)
  D-glyceraldehyde 3-phosphate + phosphate + NAD(+) = (2R)-3-phospho-glyceroyl phosphate + NADH + H(+) [RHEA:10300]
Step 1 of 5: glyceraldehyde-3-phosphate dehydrogenase (phosphorylating) (EC 1.2.1.12); glyceraldehyde-3-phosphate dehydrogenase (NAD(P)(+)) (phosphorylating) (EC 1.2.1.59). Genes: gapdh (A0A672G0E1), LOC115396359 (A0A672H482), LOC115409554 (A0A672I106)
  D-glyceraldehyde 3-phosphate + phosphate + NAD(+) = (2R)-3-phospho-glyceroyl phosphate + NADH + H(+) [RHEA:10300]
  S-nitroso-L-cysteinyl-[GAPDH] + L-cysteinyl-[protein] = L-cysteinyl-[GAPDH] + S-nitroso-L-cysteinyl-[protein] [RHEA:66684]
Step 2 of 5: phosphoglycerate kinase (EC 2.7.2.3). Genes: pgk1 (A0A672HL29)
  (2R)-3-phosphoglycerate + ATP = (2R)-3-phospho-glyceroyl phosphate + ADP [RHEA:14801]
Step 4 of 5: phosphopyruvate hydratase (EC 4.2.1.11). Genes: eno1a (A0A672FMC4), eno3 (A0A672FWU2), ENSSFAG00005017447.1 (A0A672HY76)
  (2R)-2-phosphoglycerate = phosphoenolpyruvate + H2O [RHEA:10164]
Step 5 of 5: pyruvate kinase (EC 2.7.1.40). Genes: LOC115392432 (A0A672F1V8), ENSSFAG00005000272.1 (A0A672F4Z7), pklr (A0A672GDZ8), ENSSFAG00005016067.1 (A0A672HQZ3), LOC115405532 (A0A672HR28), ENSSFAG00005016071.1 (A0A672HRY4), ENSSFAG00005016082.1 (A0A672HRZ4), pkma (A0A672IKR4)
  pyruvate + ATP = phosphoenolpyruvate + ADP + H(+) [RHEA:18157]

Not placed at a step:
Other members. Genes: eno1b (A0A672GK61), LOC115409948 (A0A672GYD1), eno2 (A0A672HGS6)
